Organism: Perca flavescens. Proteins placed by automatic annotation (unreviewed entries).

Sub-pathway: S-adenosylmethioninamine from S-adenosyl-L-methionine
Step 1 of 1: adenosylmethionine decarboxylase (EC 4.1.1.50). Genes: EPR50_G00183450 (A0A484C809)
  S-adenosyl-L-methionine + H(+) = S-adenosyl 3-(methylsulfanyl)propylamine + CO2 [RHEA:15981]

Pathway: S-adenosylmethioninamine biosynthesis (amine and polyamine biosynthesis) in Perca flavescens.
